# Photosynthesis > photorespiration > glycine decarboxylase complex > dihydrolipoyl dehydrogenase component L-protein

Organism: Marchantia polymorpha
Source: MapMan bin assignment (MapMan store resource 538)

Genes assigned to this bin (1):
- mapoly0047s0028

Identifier: 1.3.4.3
Parent bin: Photosynthesis > photorespiration > glycine decarboxylase complex
